Valine, leucine and isoleucine degradation in Bacillus beveridgei MLTeJB
Subsystem of EMBL GEMs Bacillus beveridgei MLTeJB, a genome-scale metabolic model of Bacillus beveridgei MLTeJB. It holds 7 reactions and 8 genes.
The model file names no subsystems; reactions are grouped by the subsystem or pathway that their identifiers have in BiGG, VMH, KEGG or MetaCyc, so a group may be only a fragment of its pathway.

- H2O + 2-Methylprop-2-enoyl-CoA → (S)-3-Hydroxyisobutyryl-CoA in the cytosol. 3-hydroxyacyl-CoA dehydratase (3-hydroxyisobutyryl-CoA) (mitochondria) (EC 4.2.1.17), no gene assigned.
- H2O + Trans-2-Methylbut-2-enoyl-CoA ⇌ (S)-3-Hydroxy-2-methylbutyryl-CoA in the cytosol. 2 Methylprop 2 enoyl CoA  2 Methylbut 2 enoyl CoA (EC 4.2.1.17), encoded by WP_069364412.1 or WP_069365285.1.
- Nicotinamide adenine dinucleotide + (S)-3-Hydroxy-2-methylbutyryl-CoA ⇌ H+ + Nicotinamide adenine dinucleotide - reduced + 2-Methyl-3-acetoacetyl-CoA in the cytosol. 3 hydroxyacyl CoA dehydrogenase  2 Methylacetoacetyl CoA (EC 1.1.1.35), encoded by WP_069364126.1.
- Coenzyme A + 2-Methyl-3-acetoacetyl-CoA → Acetyl-CoA + Propanoyl-CoA in the cytosol. 2-Methylacetyl-CoA thiolase (EC 2.3.1.9), encoded by WP_069366574.1.
- 4-Methyl-2-oxopentanoate + Coenzyme A + Nicotinamide adenine dinucleotide → CO2 + Nicotinamide adenine dinucleotide - reduced + Isovaleryl-CoA in the cytosol. 2-oxoisovalerate dehydrogenase (acylating; 4-methyl-2-oxopentaoate) (EC 1.2.1.25), encoded by WP_069364745.1 and WP_069364746.1 and WP_069364747.1 and WP_069364748.1.
- 3-Methyl-2-oxobutanoate + Coenzyme A + Nicotinamide adenine dinucleotide → CO2 + Nicotinamide adenine dinucleotide - reduced + Isobutyryl-CoA in the cytosol. 2-oxoisovalerate dehydrogenase (acylating; 3-methyl-2-oxobutanoate) (EC 1.2.1.25), encoded by WP_069364745.1 and WP_069364746.1 and WP_069364747.1 and WP_069364748.1.
- (S)-3-Methyl-2-oxopentanoate + Coenzyme A + Nicotinamide adenine dinucleotide → CO2 + Nicotinamide adenine dinucleotide - reduced + 2-Methylbutanoyl-CoA in the cytosol. 2-oxoisovalerate dehydrogenase (acylating; 3-methyl-2-oxopentanoate) (EC 1.2.1.25), encoded by WP_069364745.1 and WP_069364746.1 and WP_069364747.1 and WP_069364748.1.